Organism: Gluconacetobacter diazotrophicus PA1 5. Proteins placed by automatic annotation (unreviewed entries).

Sub-pathway: protein N(6)-(lipoyl)lysine from octanoyl-[acyl-carrier-protein]
Step 2 of 2: lipoyl synthase (EC 2.8.1.8). Genes: lipA (GDI1943, A9HJB7)
  [[Fe-S] cluster scaffold protein carrying a second [4Fe-4S](2+) cluster] + N(6)-octanoyl-L-lysyl-[protein] + 2 oxidized [2Fe-2S]-[ferredoxin] + 2 S-adenosyl-L-methionine + 4 H(+) = [[Fe-S] cluster scaffold protein] + N(6)-[(R)-dihydrolipoyl]-L-lysyl-[protein] + 4 Fe(3+) + 2 hydrogen sulfide + 2 5'-deoxyadenosine + 2 L-methionine + 2 reduced [2Fe-2S]-[ferredoxin] [RHEA:16585]

Pathway: protein lipoylation via endogenous pathway (protein modification) in Gluconacetobacter diazotrophicus PA1 5.
